Organism: Zea mays
Source: MapMan bin assignment (PLAZA 5.0)

Genes assigned to this bin (1):
- LOC103654790 (pentatricopeptide repeat-containing protein At1g51965, mitochondrial)

MapMan bin: RNA processing > organelle machinery > pre-mRNA splicing > mitochondrial RNA splicing > splicing factor (ABO5)
Identifier: 16.11.4.2.3
Parent bin: RNA processing > organelle machinery > pre-mRNA splicing > mitochondrial RNA splicing
